One subsystem of AGORA2 Streptococcus timonensis CSUR P2915, a genome-scale metabolic model of Streptococcus timonensis CSUR P2915, version 2.01: 4 reactions and 4 genes.

- Adenine + 5-Phospho-alpha-D-ribose 1-diphosphate => AMP + Diphosphate in the cytosol. Adenine Phosphoribosyltransferase (EC 2.4.2.7, 2.4.2.8), encoded by BQ2679_RS04570.
- Guanine + 5-Phospho-alpha-D-ribose 1-diphosphate => GMP + Diphosphate in the cytosol. Guanine Phosphoribosyltransferase (EC 2.4.2.22, 2.4.2.7, 2.4.2.8), encoded by BQ2679_RS01010.
- Hypoxanthine + 5-Phospho-alpha-D-ribose 1-diphosphate => IMP + Diphosphate in the cytosol. Hypoxanthine Phosphoribosyltransferase (Hypoxanthine) (EC 2.4.2.8), encoded by BQ2679_RS01010.
- 5-Phospho-alpha-D-ribose 1-diphosphate + uracil => Diphosphate + UMP in the cytosol. uracil phosphoribosyltransferase (EC 2.4.2.9), encoded by BQ2679_RS04915 and BQ2679_RS05315.

Genes: BQ2679_RS04570, BQ2679_RS01010, BQ2679_RS04915, BQ2679_RS05315

Subsystem: Nucleotide salvage pathway